alpha-Linolenic acid metabolism - Metallosphaera javensis
KEGG pathway mjn00592
Organism: Metallosphaera javensis (Prokaryotes > Archaea > Thermoproteota > Metallosphaera)
The steps and any description are KEGG's general ones. This genome's genes are matched to them by orthology.
Class: Metabolism > Lipid metabolism

## Reactions
3-Oxo-OPC8-CoA => OPC6-CoA. OPC6-CoA + Acetyl-CoA <=> CoA + 3-Oxo-OPC8-CoA (R07891, EC 2.3.1.16). Catalysed by acetyl-CoA acyltransferase: MjAS7_2344.
3-Oxo-OPC6-CoA => OPC4-CoA. OPC4-CoA + Acetyl-CoA <=> CoA + 3-Oxo-OPC6-CoA (R07895, EC 2.3.1.16). Catalysed by acetyl-CoA acyltransferase: MjAS7_2344.
3-Oxo-OPC4-CoA => (+)-7-Isojasmonic acid CoA. (+)-7-Isojasmonic acid CoA + Acetyl-CoA <=> CoA + 3-Oxo-OPC4-CoA (R07899, EC 2.3.1.16). Catalysed by acetyl-CoA acyltransferase: MjAS7_2344.
